# Lipid metabolism > lipid droplet-associated activities > dehydrogenase (STEROLEOSIN/SLO/HSD)

Organism: Pisum sativum
Source: MapMan bin assignment (PLAZA 5.0)

Genes assigned to this bin (1):
- Psat7g037080

Identifier: 5.9.4
Parent bin: Lipid metabolism > lipid droplet-associated activities
